Glycogen biosynthesis in Kluyvera genomosp. 3

Class: Glycan biosynthesis. Proteins placed by automatic annotation (unreviewed entries).

Member: glucose-1-phosphate adenylyltransferase (EC 2.7.7.27). Genes: glgC (GY169_02020, A0A6G9RFC7)
  alpha-D-glucose 1-phosphate + ATP + H(+) = ADP-alpha-D-glucose + diphosphate [RHEA:12120]
Member: starch synthase (EC 2.4.1.21). Genes: glgA (GY169_02025, A0A6G9RH46)
  [(1->4)-alpha-D-glucosyl](n) + ADP-alpha-D-glucose = [(1->4)-alpha-D-glucosyl](n+1) + ADP + H(+) [RHEA:18189]
Other members. Genes: glgB (GY169_02010, A0A6G9RFD1)
